Glutathione biosynthesis in Cyprinus carpio

Class: Sulfur metabolism. Proteins placed by automatic annotation (unreviewed entries).

Sub-pathway: glutathione from L-cysteine and L-glutamate
Step 1 of 2: glutamate--cysteine ligase (EC 6.3.2.2). Genes: gamma-gcs (Q8JFG8), ENSCCRG00010011165.1 (A0A8C1J1M5), gclc (A0A8C1LH44)
  L-cysteine + L-glutamate + ATP = gamma-L-glutamyl-L-cysteine + ADP + phosphate + H(+) [RHEA:13285]
Step 2 of 2: glutathione synthase (EC 6.3.2.3). Genes: ENSCCRG00010022489.1 (A0A8C1KWD9)
  gamma-L-glutamyl-L-cysteine + glycine + ATP = glutathione + ADP + phosphate + H(+) [RHEA:13557]
Step 2 of 2: glutathione synthase (EC 6.3.2.3). Genes: GSS (G3CUK2), ENSCCRG00010022489.1 (A0A8C1KVE8)
  gamma-L-glutamyl-L-cysteine + glycine + ATP = glutathione + ADP + phosphate + H(+) [RHEA:13557]
  gamma-L-glutamyl-(2S)-2-aminobutanoate + glycine + ATP = ophthalmate + ADP + phosphate + H(+) [RHEA:72075]

Not placed at a step:
Other members. Genes: ENSCCRG00010045335.1 (A0A8C1RCA6), ENSCCRG00010051428.1 (A0A8C1RMK0)
